Pathway: D-Amino acid metabolism - Punctularia strigosozonata
KEGG pathway psq00470
Organism: Punctularia strigosozonata (Eukaryotes > Fungi > Basidiomycetes > Agaricomycetes)
The steps and any description are KEGG's general ones. This genome's genes are matched to them by orthology.
Class: Metabolism > Metabolism of other amino acids

Reactions:
- cis-4-Hydroxy-D-proline => 1-Pyrroline-4-hydroxy-2-carboxylate. cis-4-Hydroxy-D-proline + Oxygen <=> 1-Pyrroline-4-hydroxy-2-carboxylate + Hydrogen peroxide (R04221, EC 1.4.3.3). Catalysed by D-amino-acid oxidase: PUNSTDRAFT_44417, PUNSTDRAFT_129561, PUNSTDRAFT_137505.
- D-Arginine => D-Ornithine. D-Arginine + H2O <=> D-Ornithine + Urea (R02458, EC 3.5.3.10). Catalysed by guanidinobutyrase / D-arginase: PUNSTDRAFT_143282, PUNSTDRAFT_123670, PUNSTDRAFT_145082, PUNSTDRAFT_86388.
- D-Ornithine => 5-Amino-2-oxopentanoic acid. D-Ornithine + H2O + Oxygen <=> 5-Amino-2-oxopentanoic acid + Ammonia + Hydrogen peroxide (R02457, EC 1.4.3.3). Catalysed by D-amino-acid oxidase: PUNSTDRAFT_44417, PUNSTDRAFT_129561, PUNSTDRAFT_137505.
- D-Arginine => 5-Guanidino-2-oxopentanoate. D-Arginine + H2O + Oxygen <=> 5-Guanidino-2-oxopentanoate + Ammonia + Hydrogen peroxide (R02923, EC 1.4.3.3). Catalysed by D-amino-acid oxidase: PUNSTDRAFT_44417, PUNSTDRAFT_129561, PUNSTDRAFT_137505.
- D-Serine <=> Pyruvate. D-Serine <=> Pyruvate + Ammonia (R00221, EC 4.3.1.18). Catalysed by D-serine ammonia-lyase: PUNSTDRAFT_48709.
- D-Proline => 1-Pyrroline-2-carboxylate. D-Proline + Oxygen <=> 1-Pyrroline-2-carboxylate + Hydrogen peroxide (R02894, EC 1.4.3.3). Catalysed by D-amino-acid oxidase: PUNSTDRAFT_44417, PUNSTDRAFT_129561, PUNSTDRAFT_137505.
